Photosynthesis > photophosphorylation > ATP synthase complex > peripheral CF1 subcomplex > subunit epsilon
Physcomitrium patens, MapMan bin assignment (MapMan store resource 542)

Identifier: 1.1.9.2.5
Parent bin: Photosynthesis > photophosphorylation > ATP synthase complex > peripheral CF1 subcomplex

Genes assigned to this bin (1):
- q6yxr2|q6yxr2_phypa
